MapMan bin: Coenzyme metabolism > S-adenosyl methionine (SAM) cycle > S-adenosyl methionine synthetase
Species: Daucus carota
Database: MapMan bin assignment (PLAZA 5.0)
Identifier: 7.3.1
Parent bin: Coenzyme metabolism > S-adenosyl methionine (SAM) cycle

Genes assigned to this bin (9):
DCAR_025301 DCAR_012307 DCAR_002546 DCAR_018249 DCAR_024999 DCAR_026957 DCAR_012308 DCAR_030427 DCAR_029829
